A KEGG organism pathway
Organism: Cucumis melo (muskmelon) (Eukaryotes > Plants > Eudicots > Cucumber family)
Genes are placed on KEGG's reference pathway by orthology. The organism may not use every step.

[Genes]
* 103486859: aladin [K14320]
* 103487214: zinc finger CCCH domain-containing protein 16 isoform X1 [K14321]
* 103488947: mRNA export factor GLE1 [K18723]
* 103486545: DEAD-box ATP-dependent RNA helicase 38 [K18655; EC 5.6.2.7]
* 103501340: DEAD-box ATP-dependent RNA helicase 38-like [K18655; EC 5.6.2.7]
* 103498666: protein RAE1 [K14298]
* 103491446: nuclear pore complex protein NUP96 [K14297]
* 103501063: nuclear pore complex protein NUP98A-like isoform X1 [K14297]
* 103488807: nuclear pore complex protein NUP214 isoform X2 [K14317]
* 103501436: nuclear pore complex protein NUP88 [K14318]
* 103492625: RAN GTPase-activating protein 1 [K14319]
* 103483726: RAN GTPase-activating protein 2 isoform X2 [K14319]
* 103501112: SUMO-conjugating enzyme SCE1 isoform X2 [K10577]
* 103496931: nuclear pore complex protein NUP160 isoform X1 [K14303]
* 103488180: nuclear pore complex protein NUP85 [K14304]
* 103500788: protein transport protein SEC13 homolog B-like [K14004]
* 103487045: protein transport protein SEC13 homolog B [K14004]
* 103489960: protein transport protein SEC13 homolog B [K14004]
* 103500671: nuclear pore complex protein NUP107 isoform X1 [K14301]
* 103500520: nuclear pore complex protein NUP133 isoform X1 [K14300]
* 103493086: protein SEH1 isoform X1 [K14299]
* 103493491: nuclear pore complex protein NUP43 [K14305]
* 103498773: nuclear pore complex protein NUP62 [K14306]
* 103484746: nuclear pore complex protein NUP58 isoform X1 [K14307]
* 103488894: nuclear pore complex protein NUP54 [K14308]
* 103497263: nuclear pore complex protein NUP205 isoform X2 [K14310]
* 103497512: uncharacterized protein LOC103497512 isoform X1 [K14311]
* 103502539: nuclear pore complex protein NUP155 isoform X1 [K14312]
* 103486939: nuclear pore complex protein NUP93A [K14309]
* 103500791: nuclear pore complex protein NUP35 [K14313]
* 103484335: uncharacterized protein LOC103484335 [K14315]
* 103502678: nuclear pore complex protein GP210 isoform X1 [K14314]
* 103498565: uncharacterized protein LOC103498565 isoform X1 [K20724]
* 103489776: nuclear-pore anchor-like isoform X1 [K09291]
* 103482703: uncharacterized protein LOC103482703 isoform X1 [K14295]
* 103494458: importin subunit alpha-2 [K15042]
* 103497811: importin subunit alpha-1-like [K15042]
* 103494054: importin subunit alpha-4 [K15042]
* 103491588: importin subunit alpha-9 isoform X1 [K15042]
* 103483083: importin subunit beta-1 [K14293]
* 103482973: importin subunit beta-1 [K14293]
* 103497352: transportin-1 [K18752]
* 103491690: uncharacterized protein LOC103491690 isoform X1 [K15436]
* 103493952: transportin MOS14 [K15436]
* 103496116: uncharacterized protein LOC103496116 isoform X1 [K20221]
* 103491628: uncharacterized protein LOC103491628 [K20222]
* 103485988: uncharacterized protein LOC103485988 [K20222]
* 103504047: importin beta-like SAD2 [K20223]
* 103489226: uncharacterized protein LOC103489226 isoform X1 [K20224]
* 103496816: uncharacterized protein LOC103496816 isoform X1 [K25201]
* 103502323: uncharacterized protein LOC103502323 isoform X2 [K13151]
* 103495776: protein EXPORTIN 1A [K14290]
* 103483177: exportin-2 [K18423]
* 103500689: exportin-T [K14288]
* 103487293: uncharacterized protein LOC103487293 isoform X1 [K25203]
* 103495761: protein HASTY 1 isoform X1 [K14289]
* 103488430: uncharacterized protein LOC103488430 isoform X1 [K18460]
* 103502727: GTP-binding nuclear protein Ran-3-like [K07936]
* 103502728: GTP-binding nuclear protein Ran-3-like [K07936]
* 103502729: GTP-binding nuclear protein Ran-3 [K07936]
* 103488283: GTP-binding nuclear protein Ran1A-like [K07936]
* 103501931: elongation factor 1-alpha [K03231]
* 103503414: elongation factor 1-alpha [K03231]
* EF1 (103496960): elongation factor 1-alpha [K03231]
* 103504257: elongation factor 1-alpha [K03231]
* 103499036: uncharacterized protein LOC103499036 [K14291]
* 103492007: nuclear cap-binding protein subunit 1 isoform X1 [K12882]
* 103502423: nuclear cap-binding protein subunit 2 [K12883]
* 103485035: uncharacterized protein LOC103485035 [K07562]
* 103492008: RNA-binding protein Y14 [K12876]
* 103483105: protein mago nashi homolog [K12877]
* 103500360: eukaryotic initiation factor 4A-3 [K13025; EC 5.6.2.7]
* 103494402: uncharacterized protein LOC103494402 [K12875]
* 103483322: histone deacetylase complex subunit SAP18 isoform X1 [K14324]
* 103490959: histone deacetylase complex subunit SAP18-like [K14324]
* 103503047: serine/arginine-rich splicing factor SR45 isoform X1 [K14325]
* 103496147: uncharacterized protein LOC103496147 isoform X1 [K13114]
* 103490589: THO complex subunit 4A-like isoform X2 [K12881]
* 103496802: THO complex subunit 4D [K12881]
* 103497214: THO complex subunit 4A [K12881]
* 103490818: regulator of nonsense transcripts 1 homolog isoform X2 [K14326; EC 5.6.2.5, 5.6.2.3]
* 103501680: regulator of nonsense transcripts UPF2 [K14327]
* 103498712: regulator of nonsense transcripts UPF3 isoform X1 [K14328]
* 103488306: DEAD-box ATP-dependent RNA helicase 15 isoform X2 [K12812; EC 5.6.2.7]
* 103497135: uncharacterized protein LOC103497135 [K13171]
* 103495372: partner of Y14 and mago isoform X1 [K14294]
* 103499294: THO complex subunit 1 [K12878]
* 103504529: THO complex subunit 2 [K12879]
* 103493544: THO complex subunit 5B [K13174]
* 103492340: THO complex subunit 6 [K13175]
* 103498386: THO complex subunit 7A-like isoform X1 [K13176]
* 103491048: THO complex subunit 3 [K12880]

This pathway is Nucleocytoplasmic transport - Cucumis melo (muskmelon).
KEGG pathway cmo03013
Class: Genetic Information Processing > Translation
